Organism: Rattus norvegicus
EC: 5.3.1.1
Copies in the complex: 2

Reactions catalysed:
Dihydroxyacetone phosphate <=> D-Glyceraldehyde 3-phosphate

Enzyme or complex: Triosephosphate isomerase (Tpi1, UniProt Q6P793)